Organism: Brevibacillus laterosporus. Proteins placed by automatic annotation (unreviewed entries).

Other members. Genes: efp (EEL30_15290, A0A502HWD3)

Pathway: polypeptide chain elongation (protein biosynthesis) in Brevibacillus laterosporus.
